Glycerolipid metabolism in Pelagibacterium luteolum CGMCC 1 10267
Subsystem of EMBL GEMs Pelagibacterium luteolum CGMCC 1 10267, a genome-scale metabolic model of Pelagibacterium luteolum CGMCC 1 10267. It holds 3 reactions and 7 genes.
The model file names no subsystems; reactions are grouped by the subsystem or pathway that their identifiers have in BiGG, VMH, KEGG or MetaCyc, so a group may be only a fragment of its pathway.

reaction | equation | compartment | EC | gene rule | PMID
ALCD19y: Alcohol dehydrogenase  glycerol  NADP | D-Glyceraldehyde + H+ + NADPH => Glycerol + NADP+ | cytosol | 1.1.1.72 | WP_090595284.1 or WP_090596821.1 | -
DHAK: Dihydroxyacetone kinase | ATP + Dihydroxyacetone => ADP + Dihydroxyacetone phosphate + H+ | cytosol | 2.7.1.29 | WP_090589864.1 or WP_090589866.1 or WP_090595237.1 | -
GLYALDDr: D-Glyceraldehyde dehydrogenase | D-Glyceraldehyde + H2O + NAD+ => (R)-Glycerate + 2 H+ + NADH | cytosol | 1.2.1.3 | WP_090595423.1 or WP_090597854.1 | -

Genes: WP_090595284.1, WP_090596821.1, WP_090589864.1, WP_090589866.1, WP_090595237.1, WP_090595423.1, WP_090597854.1